Respiration in Haemophilus influenzae Hi375
Subsystem of AGORA2 Haemophilus influenzae Hi375, a genome-scale metabolic model of Haemophilus influenzae Hi375, version 2.01. It holds 17 reactions and 5 genes.
Reactions are grouped by the subsystem they have in other AGORA2 strains.

1. ATP synthase (four protons for one ATP), periplasmatic (ATPS4pp)
   ADP [cytoplasm] + 4 H+ [periplasm] + phosphate [cytoplasm] => ATP [cytoplasm] + H2O [cytoplasm] + 3 H+ [cytoplasm]

2. cytochrome oxidase bd (ubiquinol-8: 2 protons), periplasmatic (CYTBDpp)
   2 H+ [cytoplasm] + 0.5 O2 [cytoplasm] + Ubiquinol-8 [cytoplasm] => H2O [cytoplasm] + 2 H+ [periplasm] + Ubiquinone-8 [cytoplasm]

3. formate dehydrogenase (quinone-8: 2 protons), periplasmatic (FDH2pp)
   Formate [cytoplasm] + 3 H+ [cytoplasm] + Ubiquinone-8 [cytoplasm] => CO2 [cytoplasm] + 2 H+ [periplasm] + Ubiquinol-8 [cytoplasm]

4. hydrogenase (ubiquinone-8: 2 protons), periplasmatic (HYD1pp)
   Hydrogen [cytoplasm] + 2 H+ [cytoplasm] + Ubiquinone-8 [cytoplasm] => 2 H+ [periplasm] + Ubiquinol-8 [cytoplasm]

5. NADH dehydrogenase (ubiquinone-8 ) (NADH5), EC 1.6.5.3
   H+ + NADH + Ubiquinone-8 => NAD+ + Ubiquinol-8  (cytoplasm)
   Genes: Haemophilus_influenzae_Hi375__.RAST.CDS.245
   MetaNetX MNXR83430

6. Nitrate reductase (Ubiquinol-8), periplasmatic (NO3R1pp)
   2 H+ [cytoplasm] + Nitrate [cytoplasm] + Ubiquinol-8 [cytoplasm] => H2O [cytoplasm] + 2 H+ [periplasm] + Nitrite [cytoplasm] + Ubiquinone-8 [cytoplasm]

7. Cytochrome c nitrite reductase (NTRIR5), EC 1.7.2.2
   6 Ferricytochrome c + 2 H2O + Ammonium <=> 6 Ferrocytochrome C + 8 H+ + Nitrite  (cytoplasm)
   Genes: Haemophilus_influenzae_Hi375__.RAST.CDS.1743
   MetaNetX MNXR93873

8. cytochrome oxidase bd (menaquinol-8: 2 protons), periplasmatic (CYTBD2pp)
   2 H+ [cytoplasm] + Menaquinol 8 [cytoplasm] + 0.5 O2 [cytoplasm] => H2O [cytoplasm] + 2 H+ [periplasm] + Menaquinone 8 [cytoplasm]

9. NADH dehydrogenase (menaquinone-8 & 0 protons) (NADH10), EC 1.6.5.3
   H+ + Menaquinone 8 + NADH => Menaquinol 8 + NAD+  (cytoplasm)
   Genes: Haemophilus_influenzae_Hi375__.RAST.CDS.245
   MetaNetX MNXR83428

10. Dimethyl sulfoxide reductase (Menaquinol 8) (DMSOR1), EC 1.8.5.3
   Dimethyl sulfoxide + Menaquinol 8 => Dimethyl sulfide + H2O + Menaquinone 8  (cytoplasm)
   Genes: Haemophilus_influenzae_Hi375__.RAST.CDS.1763 and Haemophilus_influenzae_Hi375__.RAST.CDS.1761 and Haemophilus_influenzae_Hi375__.RAST.CDS.1762
   MetaNetX MNXR26703

11. Nitrate reductase (Menaquinol-8), periplasmatic (NO3R2pp)
   2 H+ [cytoplasm] + Menaquinol 8 [cytoplasm] + Nitrate [cytoplasm] => H2O [cytoplasm] + 2 H+ [periplasm] + Menaquinone 8 [cytoplasm] + Nitrite [cytoplasm]

12. Trimethylamine N-oxide reductase (menaquinol 8) (TMAOR1), EC 1.6.6.9
   H+ + Menaquinol 8 + Trimethylamine N-oxide => H2O + Menaquinone 8 + trimethylamine  (cytoplasm)
   Genes: Haemophilus_influenzae_Hi375__.RAST.CDS.1762 and Haemophilus_influenzae_Hi375__.RAST.CDS.1763 and Haemophilus_influenzae_Hi375__.RAST.CDS.1761
   MetaNetX MNXR26708

13. Trimethylamine N-oxide reductase menaquinol 8 (extracellular) irreversible, periplasmatic (TMAOR1epp)
   H+ [periplasm] + Menaquinol 8 [cytoplasm] + Trimethylamine N-oxide [periplasm] => H2O [periplasm] + Menaquinone 8 [cytoplasm] + trimethylamine [periplasm]

14. Trimethylamine N-oxide reductase demethylmenaquinol 8 (extracellular), periplasmatic (TMAOR2epp)
   2-Demethylmenaquinol 8 [cytoplasm] + H+ [periplasm] + Trimethylamine N-oxide [periplasm] <=> 2-Demethylmenaquinone 8 [cytoplasm] + H2O [periplasm] + trimethylamine [periplasm]

15. NADH dehydrogenase (demethylmenaquinone-8 & 0 protons) (NADH9), EC 1.6.5.3
   2-Demethylmenaquinone 8 + H+ + NADH => 2-Demethylmenaquinol 8 + NAD+  (cytoplasm)
   Genes: Haemophilus_influenzae_Hi375__.RAST.CDS.245
   MetaNetX MNXR26765

16. Dimethyl sulfoxide reductase (Demethylmenaquinol 8) (DMSOR2), EC 1.8.5.3
   2-Demethylmenaquinol 8 + Dimethyl sulfoxide => 2-Demethylmenaquinone 8 + Dimethyl sulfide + H2O  (cytoplasm)
   Genes: Haemophilus_influenzae_Hi375__.RAST.CDS.1763 and Haemophilus_influenzae_Hi375__.RAST.CDS.1761 and Haemophilus_influenzae_Hi375__.RAST.CDS.1762
   MetaNetX MNXR26772

17. Trimethylamine N-oxide reductase (demethylmenaquinol 8) (TMAOR2), EC 1.6.6.9
   2-Demethylmenaquinol 8 + H+ + Trimethylamine N-oxide => 2-Demethylmenaquinone 8 + H2O + trimethylamine  (cytoplasm)
   Genes: Haemophilus_influenzae_Hi375__.RAST.CDS.1762 and Haemophilus_influenzae_Hi375__.RAST.CDS.1763 and Haemophilus_influenzae_Hi375__.RAST.CDS.1761
   MetaNetX MNXR26771

Genes: Haemophilus_influenzae_Hi375__.RAST.CDS.1763, Haemophilus_influenzae_Hi375__.RAST.CDS.1761, Haemophilus_influenzae_Hi375__.RAST.CDS.1762, Haemophilus_influenzae_Hi375__.RAST.CDS.245, Haemophilus_influenzae_Hi375__.RAST.CDS.1743